Vesicle trafficking > post-Golgi trafficking > vesicle tethering > RAB-GTPase guanyl-nucleotide exchange
Arabidopsis thaliana, MapMan bin assignment (PLAZA 5.0)

Identifier: 22.3.4.3
Parent bin: Vesicle trafficking > post-Golgi trafficking > vesicle tethering
Child terms with annotated genes: Vesicle trafficking > post-Golgi trafficking > vesicle tethering > RAB-GTPase guanyl-nucleotide exchange > RAB-H1 GTPase nucleotide exchange factor (LOT) (1)

Vesicle trafficking > post-Golgi trafficking > vesicle tethering > RAB-GTPase guanyl-nucleotide exchange > RAB-H1 GTPase nucleotide exchange factor (LOT) (1):
AT1G50120
